Polypeptide chain elongation in Poseidonocella pacifica

Class: Protein biosynthesis. Proteins placed by automatic annotation (unreviewed entries).

Other members. Genes: efp (SAMN05421688_2264, A0A1I0XHU7)
